Glutathione biosynthesis in Candidatus Nitrosoglobus terrae

Class: Sulfur metabolism. Proteins placed by automatic annotation (unreviewed entries).

Sub-pathway: glutathione from L-cysteine and L-glutamate
Step 1 of 2: glutamate--cysteine ligase (EC 6.3.2.2). Genes: gshA (TAO_0967, A0A1Q2SMK0)
  L-cysteine + L-glutamate + ATP = gamma-L-glutamyl-L-cysteine + ADP + phosphate + H(+) [RHEA:13285]
